A KEGG organism pathway
Organism: Coriobacterium glomerans (Prokaryotes > Bacteria > Actinomycetota > Coriobacterium)
The steps and any description are KEGG's general ones. This genome's genes are matched to them by orthology.

## Reaction sequence 1
(1) L-Serine <=> O-Acetyl-L-serine. L-Serine + Acetyl-CoA <=> O-Acetyl-L-serine + CoA (R00586, EC 2.3.1.30). Catalysed by serine O-acetyltransferase: Corgl_0084.
(2) O-Acetyl-L-serine + Hydrogen sulfide => L-Cysteine. O-Acetyl-L-serine + Hydrogen sulfide <=> L-Cysteine + Acetate (R00897, EC 2.5.1.47). Catalysed by cysteine synthase: Corgl_0623.

## Reaction sequence 2 (genes listed for only part of it)
(1) L-Methionine => S-Adenosyl-L-methionine. Orthophosphate + Diphosphate + S-Adenosyl-L-methionine <=> ATP + L-Methionine + H2O (R00177, EC 2.5.1.6). Catalysed by S-adenosylmethionine synthetase: Corgl_1080.
(2) S-Adenosyl-L-methionine => S-Adenosyl-L-homocysteine. S-Adenosyl-L-methionine + DNA cytosine <=> S-Adenosyl-L-homocysteine + 5-Methylcytosine in DNA (R04858, EC 2.1.1.37). Catalysed by DNA (cytosine-5)-methyltransferase 1: Corgl_0452, Corgl_1529.
(3) S-Adenosyl-L-homocysteine => L-Homocysteine. Reaction R00192. No gene is listed for this step.
(4) L-Serine + L-Homocysteine => L-Cystathionine. Reaction R01290. No gene is listed for this step.

## Further reactions
  S-Adenosylmethioninamine => 5'-Methylthioadenosine. S-Adenosylmethioninamine + Putrescine <=> 5'-Methylthioadenosine + Spermidine (R01920, EC 2.5.1.16). Catalysed by spermidine synthase: Corgl_0597.
  5'-Methylthioadenosine => 5-Methylthio-D-ribose. 5'-Methylthioadenosine + H2O <=> Adenine + 5-Methylthio-D-ribose (R01401, EC 3.2.2.9). Catalysed by adenosylhomocysteine nucleosidase: Corgl_1555.
  5-Methylthio-D-ribose => S-Methyl-5-thio-D-ribose 1-phosphate. ATP + 5-Methylthio-D-ribose <=> ADP + S-Methyl-5-thio-D-ribose 1-phosphate (R04143, EC 2.7.1.100). Catalysed by 5-methylthioribose kinase: Corgl_0563.
  5'-Methylthioadenosine => S-Methyl-5-thio-D-ribose 1-phosphate. 5'-Methylthioadenosine + Orthophosphate <=> Adenine + S-Methyl-5-thio-D-ribose 1-phosphate (R01402, EC 2.4.2.28). Catalysed by purine-nucleoside/S-methyl-5'-thioadenosine phosphorylase / adenosine deaminase: Corgl_0767.
  S-Methyl-5-thio-D-ribose 1-phosphate <=> S-Methyl-5-thio-D-ribulose 1-phosphate (R04420, EC 5.3.1.23). Catalysed by methylthioribose-1-phosphate isomerase: Corgl_0564.
  O-Succinyl-L-homoserine => L-Cystathionine. O-Succinyl-L-homoserine + L-Cysteine <=> L-Cystathionine + Succinate (R03260, EC 2.5.1.48). Catalysed by cystathionine gamma-synthase: Corgl_0816.
  S-Adenosyl-L-homocysteine => S-Ribosyl-L-homocysteine. S-Adenosyl-L-homocysteine + H2O <=> S-Ribosyl-L-homocysteine + Adenine (R00194, EC 3.2.2.9). Catalysed by adenosylhomocysteine nucleosidase: Corgl_1555.
  O-Acetyl-L-homoserine => L-Homocysteine. O-Acetyl-L-homoserine + Thiosulfate + Thioredoxin + H+ <=> L-Homocysteine + Sulfite + Thioredoxin disulfide + Acetate (R02026). Catalysed by cystathionine gamma-synthase: Corgl_0816.
  O-Acetyl-L-homoserine => L-Cystathionine. O-Acetyl-L-homoserine + L-Cysteine <=> L-Cystathionine + Acetate (R03217, EC 2.5.1.48). Catalysed by cystathionine gamma-synthase: Corgl_0816.
  O-Succinyl-L-homoserine => 2-Oxobutanoate. O-Succinyl-L-homoserine + H2O <=> 2-Oxobutanoate + Succinate + Ammonia (R00999, EC 2.5.1.48). Catalysed by cystathionine gamma-synthase: Corgl_0816.
  2-Oxobutanoate <=> (S)-2-Aminobutanoate. (S)-2-Aminobutanoate + 2-Oxoglutarate <=> 2-Oxobutanoate + L-Glutamate (R10991, EC 2.6.1.42). Catalysed by branched-chain amino acid aminotransferase: Corgl_0086.
  (S)-2-Aminobutanoate => gamma-L-Glutamyl-L-2-aminobutyrate. ATP + L-Glutamate + (S)-2-Aminobutanoate <=> ADP + Orthophosphate + gamma-L-Glutamyl-L-2-aminobutyrate (R10993, EC 6.3.2.2). Catalysed by glutamate---cysteine ligase: Corgl_1102.
  O-Succinyl-L-homoserine => L-Homocysteine. O-Succinyl-L-homoserine + Hydrogen sulfide <=> L-Homocysteine + Succinate (R01288, EC 2.5.1.48). Catalysed by cystathionine gamma-synthase: Corgl_0816.
  3-Sulfino-L-alanine => 3-Sulfinylpyruvate. 3-Sulfino-L-alanine + 2-Oxoglutarate <=> 3-Sulfinylpyruvate + L-Glutamate (R02619, EC 2.6.1.1). Catalysed by aspartate aminotransferase: Corgl_0545.
  Mercaptopyruvate => 3-Mercaptolactate. 3-Mercaptolactate + NAD+ <=> Mercaptopyruvate + NADH + H+ (R03104, EC 1.1.1.27). Catalysed by L-lactate dehydrogenase: Corgl_0719, Corgl_1508.
  L-Cysteine <=> Mercaptopyruvate. L-Cysteine + 2-Oxoglutarate <=> Mercaptopyruvate + Glutamate (R00896, EC 2.6.1.1). Catalysed by aspartate aminotransferase: Corgl_0545.
  L-Cysteate <=> 3-Sulfopyruvate. L-Cysteate + 2-Oxoglutarate <=> 3-Sulfopyruvate + L-Glutamate (R02433, EC 2.6.1.1). Catalysed by aspartate aminotransferase: Corgl_0545.
  L-Serine => Dehydroalanine. L-Serine <=> Dehydroalanine + H2O (R00590, EC 4.3.1.17). Catalysed by L-serine dehydratase: Corgl_1082.
  3-Phosphonooxypyruvate <=> 3-Phospho-D-glycerate. 3-Phospho-D-glycerate + NAD+ <=> 3-Phosphonooxypyruvate + NADH + H+ (R01513, EC 1.1.1.95). Catalysed by D-3-phosphoglycerate dehydrogenase / 2-oxoglutarate reductase: Corgl_0329, Corgl_1274.
  O-Phospho-L-serine => L-Cysteine. O-Phospho-L-serine + Hydrogen sulfide <=> L-Cysteine + Orthophosphate (R07274, EC 2.5.1.47). Catalysed by cysteine synthase: Corgl_0623.

## Compounds on the reference map, across all species
S-Adenosyl-L-methionine; S-Adenosyl-L-homocysteine; Pyruvate; L-Alanine; L-Aspartate; Glutathione; Sulfate; L-Serine; L-Methionine; Sulfite; L-Cysteine; 2-Oxobutanoate; L-Homocysteine; 5'-Methylthioadenosine; 3-Phospho-D-glycerate; L-Homoserine; Hydrogen sulfide; Methanethiol; L-Aspartate 4-semialdehyde; L-Cystine; L-Cysteate; 3-Sulfino-L-alanine; D-Cysteine; Mercaptopyruvate; O-Acetyl-L-serine; O-Phospho-L-serine; O-Acetyl-L-homoserine; O-Phospho-L-homoserine; O-Succinyl-L-homoserine; S-Adenosylmethioninamine; 4-Methylthio-2-oxobutanoic acid; 1-Aminocyclopropane-1-carboxylate; L-Homocystine; Thiocysteine; Dehydroalanine; L-Cystathionine; (S)-2-Aminobutanoate; L-Methionine S-oxide; 4-Phospho-L-aspartate; 5-Methylthio-D-ribose; N-Formylmethionine; 3-Phosphonooxypyruvate; S-Inosyl-L-homocysteine; S-Ribosyl-L-homocysteine; S-Methyl-5-thio-D-ribose 1-phosphate; S-Methyl-5-thio-D-ribulose 1-phosphate; Nicotianamine; Aminoacyl-L-methionine; S-Glutathionyl-L-cysteine; 3-Sulfinylpyruvate; 3-Sulfopyruvate; 3-Mercaptolactate; S-Sulfo-L-cysteine; Ethylene; 3-(Methylthio)propanoate; Sulfur dioxide; 1-Deoxy-D-xylulose 5-phosphate; HSO3-; (S)-3-Sulfolactate; (2R)-3-Sulfolactate; 1,2-Dihydroxy-5-(methylthio)pent-1-en-3-one; 2,3-Diketo-5-methylthiopentyl-1-phosphate; 2-Hydroxy-3-keto-5-methylthiopentenyl-1-phosphate; N-Acyl-L-homoserine lactone; 5'-S-Methyl-5'-thioinosine; gamma-L-Glutamyl-L-2-aminobutyrate; Ophthalmate; S-Methyl-1-thio-D-xylulose 5-phosphate

Name of this pathway: Cysteine and methionine metabolism - Coriobacterium glomerans
KEGG pathway cgo00270
Class: Metabolism > Amino acid metabolism

Cysteine and methionine are sulfur-containing amino acids. Cysteine is synthesized from serine through different pathways in different organism groups. In bacteria and plants, cysteine is converted from serine (via acetylserine) by transfer of hydrogen sulfide. In animals, methionine-derived homocysteine is used as sulfur source and its condensation product with serine (cystathionine) is converted to cysteine. Cysteine is metabolized to pyruvate in multiple routes. Methionine is an essential amino acid, which animals cannot synthesize. In bacteria and plants, methionine is synthesized from aspartate. S-Adenosylmethionine (SAM), synthesized from methionine and ATP, is a methyl group donor in many important transfer reactions including DNA methylation for regulation of gene expression. SAM may also be used to regenerate methionine in the methionine salvage pathway.

## Modules complete in this genome
  Cysteine biosynthesis, serine => cysteine (M00021)

## Related pathways
  Glycolysis / Gluconeogenesis; Alanine, aspartate and glutamate metabolism; Glycine, serine and threonine metabolism; Valine, leucine and isoleucine biosynthesis; Taurine and hypotaurine metabolism; Glutathione metabolism; Pyruvate metabolism; Propanoate metabolism; Pantothenate and CoA biosynthesis; Terpenoid backbone biosynthesis; Sulfur metabolism
